One Carbon Pool by Folate (SMP0532826)

Organism: Grimontia hollisae CIP 101886
Category: Metabolite Pathway / Metabolic
Propagated by homology from SMP0001750

Summary
Dihydrofolic acid, a product of the folate biosynthesis pathway, can be metabolized by multiple enzymes. Dihydrofolic acid can be reduced by a NADP-driven dihydrofolate reductase resulting in a NADPH, hydrogen ion and folic acid. Dihydrofolic acid can also be reduced by an NADPH-driven dihydrofolate reductase resulting in a NADP and a tetrahydrofolic acid. Folic acid can also produce a tetrahydrofolic acid through a NADPH-driven dihydrofolate reductase. Dihydrofolic acid also interacts with 5-thymidylic acid through a thymidylate synthase resulting in the release of dUMP and 5,10-methylene-THF Tetrahydrofolic acid can be converted into 5,10-methylene-THF through two different reversible reactions. Tetrahydrofolic acid interacts with a S-Aminomethyldihydrolipoylprotein through a aminomethyltransferase resulting in the release of ammonia, a dihydrolipoylprotein and 5,10-Methylene-THF Tetrahydrofolic acid interacts with L-serine through a glycine hydroxymethyltransferase resulting in a glycine, water and 5,10-Methylene-THF. The compound 5,10-methylene-THF reacts with an NADPH dependent methylenetetrahydrofolate reductase [NAD(P)H] resulting in NADP and 5-Methyltetrahydrofolic acid. This compound interacts with homocysteine through a methionine synthase resulting in L-methionine and tetrahydrofolic acid. Tetrahydrofolic acid can be metabolized into 10-formyltetrahydrofolate through 4 different enzymes: 1.- Tetrahydrofolic acid interacts with FAICAR through a phosphoribosylaminoimidazolecarboxamide formyltransferase resulting in a 1-(5'-Phosphoribosyl)-5-amino-4-imidazolecarboxamide and a 10-formyltetrahydrofolate 2.-Tetrahydrofolic acid interacts with 5'-Phosphoribosyl-N-formylglycinamide through a phosphoribosylglycinamide formyltransferase 2 resulting in a Glycineamideribotide and a 10-formyltetrahydrofolate 3.-Tetrahydrofolic acid interacts with Formic acid through a formyltetrahydrofolate hydrolase resulting in water and a 10-formyltetrahydrofolate 4.-Tetrahydrofolic acid interacts with N-formylmethionyl-tRNA(fMet) through a 10-formyltetrahydrofolate:L-methionyl-tRNA(fMet) N-formyltransferase resulting in a L-methionyl-tRNA(Met) and a 10-formyltetrahydrofolate 10-formyltetrahydrofolate can interact with a hydrogen ion through a bifunctional 5,10-methylene-tetrahydrofolate dehydrogenase resulting in water and 5,10-methenyltetrahydrofolic acid. Tetrahydrofolic acid can be metabolized into 5,10-methenyltetrahydrofolic acid by reacting with a 5'-phosphoribosyl-a-N-formylglycineamidine through a phosphoribosylglycinamide formyltransferase 2 resulting in water, glycineamideribotide and 5,10-methenyltetrahydrofolic acid. The latter compound can either interact with water through an aminomethyltransferase resulting in a N5-Formyl-THF, or it can interact with a NADPH driven bifunctional 5,10-methylene-tetrahydrofolate dehydrogenase resulting in a NADP and 5,10-Methylene THF.

Reactions among these elements
1. Water + 5,10-Methenyltetrahydrofolic acid => N5-Formyl-THF; catalysed by aminomethyltransferase, Aminomethyltransferase
2. dUMP + 5,10-Methylene-THF => 5-Thymidylic acid + Dihydrofolic acid; catalysed by Thymidylate synthase, thymidylate synthase
3. Dihydrofolic acid + NADP <=> Folic acid + NADPH; catalysed by Dihydrofolate reductase, dihydrofolate reductase
4. Folic acid + 2 NADPH + 2 Hydrogen Ion => Tetrahydrofolic acid + 2 NADP; catalysed by dihydrofolate reductase
5. S-Aminomethyldihydrolipoylprotein; + Tetrahydrofolic acid <=> 5,10-Methylene-THF + Ammonia + dihydrolipoylprotein; catalysed by aminomethyltransferase, Aminomethyltransferase
6. Tetrahydrofolic acid + NADP <=> Dihydrofolic acid + NADPH; catalysed by Dihydrofolate reductase, dihydrofolate reductase

Proteins
N5-carboxyaminoimidazole ribonucleotide synthase; Bifunctional protein folD; Methionyl-tRNA formyltransferase; Formyltetrahydrofolate deformylase; Homocysteine S-methyltransferase; Methylenetetrahydrofolate reductase; Thymidylate synthase; Dihydrofolate reductase; Aminomethyltransferase

Genes in the diagram
purK, folD, fmt, purU, carB, VHA_002391, VHA_000416, thyA, gcvP, VHA_002050, VHA_001179

Compounds and other labels in the diagram
1-(5'-Phosphoribosyl)-5-amino-4-imidazolecarboxamide; 10-Formyltetrahydrofolate; 4-Amino-4-deoxy-L-arabinose; 5'-phosphoribosyl-a-N-formylglycineamidine; 5'-Phosphoribosyl-N-formylglycinamide; 5,10-Methenyltetrahydrofolic acid; 5,10-Methylene-THF; 5-Methyltetrahydrofolic acid; 5-Thymidylic acid; aminomethyltransferase; Ammonia; Dihydrofolic acid; dihydrolipoylprotein; FAICAR; Folic acid; Formic acid; Glycine; Glycineamideribotide; Homocysteine; Hydrogen Ion; L-Methionine; L-methionyl-tRNA(Met); L-Serine; N-formylmethionyl-tRNA(fMet); N5-Formyl-THF; NADP; NADPH; Protein; S-Aminomethyldihydrolipoylprotein;; Tetrahydrofolate; Tetrahydrofolic acid; UDP-4-Deoxy-4-formamido-β-L-arabinose; Water